# Protein translocation > mitochondrion > inner mitochondrion membrane TIM translocation system > component Pam16

Organism: Ananas comosus
Source: MapMan bin assignment (PLAZA 5.0)

Genes assigned to this bin (2):
- Aco008956
- Aco014559

Identifier: 23.2.3.1
Parent bin: Protein translocation > mitochondrion > inner mitochondrion membrane TIM translocation system
